Organism: Pseudoduganella albidiflava DSM 17472, genome GCF_004322755.1 (Betaproteobacteria); 8 of 12 orthologous groups of one pathway present.

- AtpA, FoF1-type ATP synthase, alpha subunit (COG0056; EC 7.1.2.2): EYF70_RS28620 (WP_131148402.1, 513 aa)
- AtpD, FoF1-type ATP synthase, beta subunit (COG0055; EC 7.1.2.2): EYF70_RS28610 (WP_131148400.1, 466 aa)
- AtpG, FoF1-type ATP synthase, gamma subunit (COG0224; EC 7.1.2.2): EYF70_RS28615 (WP_131148401.1, 291 aa)
- AtpH, FoF1-type ATP synthase, delta subunit (COG0712; EC 7.1.2.2): EYF70_RS28625 (WP_131148403.1, 177 aa)
- AtpC, FoF1-type ATP synthase, epsilon subunit (COG0355; EC 7.1.2.2): EYF70_RS28605 (WP_131148399.1, 141 aa)
- AtpB, FoF1-type ATP synthase, membrane subunit a (COG0356; EC 7.1.2.2): EYF70_RS28640 (WP_131148405.1, 267 aa)
- AtpF, FoF1-type ATP synthase, membrane subunit b or b' (COG0711; EC 7.1.2.2): EYF70_RS28630 (WP_131148404.1, 156 aa)
- AtpE, FoF1-type ATP synthase, membrane subunit c/Archaeal/vacuolar-type H+-ATPase, subunit K (COG0636; EC 7.1.2.2): EYF70_RS28635 (WP_130186860.1, 94 aa)
Not found in this genome: AtpI (COG3312), AtpZ (COG5336), Atp1 (COG5756), AtpR (COG5757)

Pathway or system: FoF1-type ATP synthase.
